EMBL GEMs Halomonas daqiaonensis CGMCC 1 9150: NAD Metabolism
Organism: Halomonas daqiaonensis CGMCC 1 9150
4 reactions and 2 genes.
The model file names no subsystems; reactions are grouped by the subsystem or pathway that their identifiers have in BiGG, VMH, KEGG or MetaCyc, so a group may be only a fragment of its pathway.

reaction | equation | compartment | EC | gene rule | PMID
NADS2: Nicotinate-mononucleotide adenylyltransferase | ATP + Deamino-NAD+ + L-Glutamine + H2O => AMP + L-Glutamate + H+ + NAD+ + Diphosphate | cytosol | 6.3.5.1 | WP_089715908.1 | -
NMNHYD: Nicotinamide ribonucleotide phosphohydrolase | H2O + NMN => Phosphate + N Ribosylnicotinamide C11H15N2O5 | cytosol | 3.1.3.5 | WP_089711542.1 | -
NP1: Nucleotide phosphatase | H+ + Nicotinate + Alpha-D-Ribose 1-phosphate => Phosphate + Nicotinate D-ribonucleoside | cytosol | 2.4.2.1 | - | -
NICRNS: Nicotinate D-ribonucleotide synthase (ATP) | ATP + Nicotinate D-ribonucleoside => ADP + H+ + Nicotinate D-ribonucleotide | cytosol | 2.7.1.173 | WP_089711542.1 | -